Organism: Oryza glaberrima
Source: OglaberrimaCyc enzyme list, placed on PMN pathways by enzyme name (computationally predicted pathway/genome database)

Reaction steps:
1. gibberellin A12 + 2-oxoglutarate + dioxygen => gibberellin A15 (open lactone form) + succinate + CO2 (EC 1.14.11)
   enzyme: (gibberellin-12), 2-oxoglutarate:oxygen oxidoreductase, encoded by ORGLA07G0037700
2. gibberellin A15 (open lactone form) + dioxygen + 2-oxoglutarate => gibberellin A24 + H2O + CO2 + succinate (EC 1.14.11)
   enzyme: (gibberellin-15), 2-oxoglutarate:oxygen oxidoreductase, encoded by ORGLA07G0037700
3. gibberellin A24 + dioxygen + 2-oxoglutarate => H+ + gibberellin A9 + 2 CO2 + succinate (EC 1.14.11)
   enzyme: (gibberellin-24), 2-oxoglutarate:oxygen oxidoreductase, encoded by ORGLA04G0206800, ORGLA07G0037700, ORGLA02G0250100, ORGLA01G0245500
4. gibberellin A9 + 2-oxoglutarate + dioxygen => gibberellin A4 + succinate + CO2 (EC 1.14.11)
   no enzyme is linked to this step in the database
5. gibberellin A24 + 2-oxoglutarate + dioxygen => H+ + gibberellin A25 + CO2 + succinate (EC 1.14.11)
   no enzyme is linked to this step in the database
   follows step 2
6. gibberellin A25 + 2-oxoglutarate + dioxygen => gibberellin A13 + succinate + CO2 (EC 1.14.11)
   no enzyme is linked to this step in the database
7. gibberellin A24 + 2-oxoglutarate + dioxygen => gibberellin A36 + succinate + CO2 (EC 1.14.11)
   no enzyme is linked to this step in the database
   follows step 2

Genes (4): ORGLA07G0037700, ORGLA04G0206800, ORGLA02G0250100, ORGLA01G0245500

This is the pathway gibberellin biosynthesis I (non C-3, non C-13 hydroxylation)

Identifier: PWY-5070
Synonyms: gibberellin biosynthesis I (late C-3 hydroxylation); gibberellin biosynthesis I (late C-13 hydroxylation)
Pathway class: Gibberellin biosynthesis
Linked pathways: gibberellin A12 -> GA12 biosynthesis
Evidence in the reference record: experimental
References: PMID 5638147, 11986764, 15075394

Summary (from the reference record of this pathway):
General Information: At the time of this review, 136 fully characterized gibberellins (starting with GA1 [PMID 5638147]) have been identified in more than a hundred vascular plant species, seven bacteria and seven fungi [PMID 11986764]. Of these gibberellins only a few have biological activity. Many of the GAs identified early in the history of the discovery of these hormones are the ones which possess the highest biological activity. These include GA1, GA3, GA4, GA5, GA6 and GA7. GA1 is the most active GA for stem elongation in Zea mays and Pisum sativum, while GA4 is the most active GA in Cucurbitaceae and in Arabidopsis thaliana. GA3 (gibberellic acid), on the other hand, has been identified in more than 40 plants and is the major GA in the fungus Gibberella fujikuroi. GA3 is used commercially to promote seed germination, stem elongation and fruit growth. In Lolium, GA5 and GA6 have been shown to enhance flowering, whilst GA1 and GA4 enhanced stem elongation [PMID 12475622]. Gibberellins are diterpenes which, in higher plants, are synthesized in the plastids from glyceraldehyde-3-phosphate and pyruvate via the isopentenyl diphosphate (IPP). They all have either 19 or 20 carbon units grouped into either four or five ring systems (see C20 skeleton and C19 skeleton, respectively). The fifth ring is a lactone ring. GAs containing a tetracyclic ent-gibberellane structure (C20 skeleton) are called C20-GAs, whereas GAs containing a pentacyclic 20-nor-ent-gibberellane structure (C19 skeleton) are called C19-GAs. C20-GAs do not usually have biological activity but can be metabolized to active C19-GAs (note that not all C19-GAs are bioactive). Gibberellins are believed to be synthesized in young tissues of the shoot and also the developing seed. It is uncertain whether young root tissues also produce gibberellins. There is also some evidence that leaves may be the source of some biosynthesis. Active gibberellins show many physiological effects, each depending on the type of gibberellin present as well as the species of plant. Some of the physiological processes stimulated by gibberellins are: i) stimulation of stem elongation by stimulating cell division and elongation, ii) stimulation of bolting/flowering in response to long days, iii) interruption of seed dormancy in plants requiring stratification or light to induce germination, iv) stimulation of enzyme production (α-amylases) in germinating cereal grains for mobilization of seed reserves, v) induction of maleness in dioecious flowers (sex expression), vi) parthenocarpic (seedless) fruit development, and vii) delay of senescence in leaves and citrus fruits. Certain commercial chemicals which are used to stunt growth do so in part because they block the synthesis of gibberellins. Some of these chemicals are phosphon D, amo-1618, cycocel, ancymidol and paclobutrazol (more inhibitors of GA biosynthesis can be found in ). During active growth, the plant will maintain giberellin homeostasis by metabolizing most gibberellins by rapid hydroxylation to inactive conjugates. Active gibberellin A3 is degraded much slower which helps to explain the symptoms observed in the disease bakanae caused by the rice pathogen Gibberella fujikuroi. This pathogen produces large amounts of GA3 which it secretes. Inactive conjugates might be stored or translocated via the phloem and xylem before their release (activation) at the proper time and in the proper tissue. This Pathways: GA12, the first true gibberellin is synthesized in plastids (see GA12 biosynthesis). It is then further oxidized in the cytosol to a wide range of gibberellins. Depending on the sequence of hydroxylation at the 3β- and 13-positions, parallel pathways branch from GA12 to the C19-GAs, the number and prevalence of these branch pathways varying from species to species. The presence of the non 3, 13-hydroxylation branch pathway (also known as late 3, 13-hydroxylation), a pathway originating from GA12 and leading to the hydroxylated C19 GA4 has been demonstrated in many species including rice, wheat and Arabidopsis thaliana [PMID 15075394, 16160850, 2236013]. Enzymes: The reactions of this pathway are catalyzed by 2-oxoglutarate-dependent dioxygenases. The first enzyme, gibberellin 20-oxidase, catalyzes the removal of C-20, thereby forming the C19-skeleton in GA4. This enzyme performs the sequential oxidation of C-20 to the alcohol and aldehyde, followed by the removal of the C atom through formation of the 4, 10-lactone ring. The alcohol intermediate (GA15) must be in its open lactone form (free alcohol) to be catalyzed by the enzyme. It is however extracted from plants in its closed δ-lactone form (gibberellin A15 (closed lactone form)) which is no longer oxidized by GA20-oxidases. Although it is not certain whether this form occurs naturally in planta or is an artifact of the extraction procedure, it is interesting to note that spinach cell-free extracts contain an enzyme able to catalyze the conversion of the δ-lactone form to its free alcohol form. Additional oxidation reactions leading to the formation of growth-active GAs such as GA4 are performed by gibberellin 3-oxidases which, depending on the species, are varyingly regiospecific.
